Purine nucleoside salvage in Methanobacterium formicicum

Class: Purine metabolism. Proteins placed by automatic annotation (unreviewed entries).

Member: S-methyl-5'-thioinosine phosphorylase (EC 2.4.2.44). Genes: MB9_1704 (A0A089ZGY5)
  S-methyl-5'-thioinosine + phosphate = 5-(methylsulfanyl)-alpha-D-ribose 1-phosphate + hypoxanthine [RHEA:30643]
